A KEGG organism pathway
Organism: Plasmodium chabaudi (Eukaryotes > Protists > Alveolates > Apicomplexans)
Derived from the reference map by orthology, which does not show that the pathway is active here.

## Reactions
  Palmitoyl-CoA => 3-Oxostearoyl-CoA + CO2 + CoA. Malonyl-CoA + Palmitoyl-CoA <=> 3-Oxostearoyl-CoA + CoA + CO2 (R07758, EC 2.3.1.199). Catalysed by elongation of very long chain fatty acids protein 6: PCHAS_0202700.
  3-Oxostearoyl-CoA + NADPH + H+ => NADP+ + 3-Hydroxyoctadecanoyl-CoA. 3-Oxostearoyl-CoA + NADPH + H+ <=> 3-Hydroxyoctadecanoyl-CoA + NADP+ (R07759, EC 1.1.1.330). Catalysed by 17beta-estradiol 17-dehydrogenase / very-long-chain 3-oxoacyl-CoA reductase: PCHAS_0522600.
  3-Hydroxyoctadecanoyl-CoA => (2E)-Octadecenoyl-CoA. 3-Hydroxyoctadecanoyl-CoA <=> (2E)-Octadecenoyl-CoA + H2O (R07760, EC 4.2.1.134). Catalysed by very-long-chain (3R)-3-hydroxyacyl-CoA dehydratase: PCHAS_1351100.
  NADPH + H+ + (2E)-Octadecenoyl-CoA => Stearoyl-CoA. (2E)-Octadecenoyl-CoA + NADPH + H+ <=> Stearoyl-CoA + NADP+ (R07761, EC 1.3.1.93). Catalysed by very-long-chain enoyl-CoA reductase: PCHAS_0714000.
  Stearoyl-CoA => Oleoyl-CoA. Stearoyl-CoA + 2 Ferrocytochrome b5 + Oxygen + 2 H+ <=> Oleoyl-CoA + 2 Ferricytochrome b5 + 2 H2O (R02222, EC 1.14.19.1). Catalysed by stearoyl-CoA desaturase (Delta-9 desaturase): PCHAS_1110400.
  Palmitoyl-CoA => Palmitoleoyl-CoA. Palmitoyl-CoA + 2 Ferrocytochrome b5 + Oxygen + 2 H+ <=> Palmitoleoyl-CoA + 2 Ferricytochrome b5 + 2 H2O (R12173, EC 1.14.19.1). Catalysed by stearoyl-CoA desaturase (Delta-9 desaturase): PCHAS_1110400.

## Other genes on the map
  PCHAS_0105300: elongation of very long chain fatty acids protein 4 [K10249; EC 2.3.1.199]

## Compounds on the reference map, across all species
Palmitoyl-CoA; Arachidonate; Hexadecanoic acid; Stearoyl-CoA; Oleoyl-CoA; (9Z)-Octadecenoic acid; Oleoyl-[acyl-carrier protein]; Octadecanoic acid; Linoleate; Eicosanoyl-CoA; Linoleoyl-CoA; Arachidonyl-CoA; gamma-Linolenoyl-CoA; Dihomo-gamma-linolenate; 8,11,14-Eicosatrienoyl-CoA; Octadecanoyl-[acyl-carrier protein]; Hexadecanoyl-[acp]; Icosanoic acid; (6Z,9Z,12Z)-Octadecatrienoic acid; (9Z,12Z,15Z)-Octadecatrienoic acid; (5Z,8Z,11Z,14Z,17Z)-Icosapentaenoic acid; (4Z,7Z,10Z,13Z,16Z,19Z)-Docosahexaenoic acid; Docosanoic acid; Erucic acid; Tetracosanoic acid; (15Z)-Tetracosenoic acid; Linoleoyl-[acyl-carrier protein]; alpha-Linolenoyl-ACP; (9Z,12Z,15Z)-Octadecatrienoyl-CoA; (6Z,9Z,12Z,15Z)-Octadecatetraenoyl-CoA; (8Z,11Z,14Z,17Z)-Icosatetraenoyl-CoA; (5Z,8Z,11Z,14Z,17Z)-Icosapentaenoyl-CoA; (7Z,10Z,13Z,16Z,19Z)-Docosapentaenoyl-CoA; (9Z,12Z,15Z,18Z,21Z)-Tetracosapentaenoyl-CoA; (6Z,9Z,12Z,15Z,18Z,21Z)-Tetracosahexaenoyl-CoA; (4Z,7Z,10Z,13Z,16Z,19Z)-Docosahexaenoyl-CoA; (7Z,10Z,13Z,16Z)-Docosatetraenoyl-CoA; (9Z,12Z,15Z,18Z)-Tetracosatetraenoyl-CoA; (6Z,9Z,12Z,15Z,18Z)-Tetracosapentaenoyl-CoA; (4Z,7Z,10Z,13Z,16Z)-Docosapentaenoyl-CoA; (11Z,14Z,17Z)-Icosatrienoyl-CoA; (11Z,14Z)-Icosadienoyl-CoA; (7Z,10Z,13Z,16Z,19Z)-Docosapentaenoic acid; Icosatrienoic acid; Icosadienoic acid; Icosenoic acid; Adrenic acid; Docosanoyl-CoA; Tetracosanoyl-CoA; Icosenoyl-CoA; Docosenoyl-CoA; Tetracosenoyl-CoA; (13Z,16Z)-Docosadienoic acid; (13Z,16Z)-Docosadienoyl-CoA; Ximenoyl-CoA; Palmitoleoyl-CoA; Cerotoyl-CoA; Montanoyl-CoA; (6Z,9Z)-Octadecadienoyl-CoA; (8Z,11Z)-Icosadienoyl-CoA; (5Z,8Z,11Z)-Icosatrienoyl-CoA; (7Z,10Z,13Z)-Docosatrienoyl-CoA; Sapienoyl-CoA; cis-Vaccenoyl-CoA; Paullinoyl-CoA; (11Z,14Z,17Z,20Z,23Z)-Hexacosapentaenoyl-CoA; (13Z,16Z,19Z,22Z,25Z)-Octacosapentaenoyl-CoA; (8Z,11Z,14Z,17Z,20Z,23Z)-Hexacosahexaenoyl-CoA; (10Z,13Z,16Z,19Z,22Z,25Z)-Octacosahexaenoyl-CoA; (11Z,14Z,17Z,20Z)-Hexacosatetraenoyl-CoA; (13Z,16Z,19Z,22Z)-Octacosatetraenoyl-CoA; (8Z,11Z,14Z,17Z,20Z)-Hexacosapentaenoyl-CoA; (10Z,13Z,16Z,19Z,22Z)-Octacosapentaenoyl-CoA; (6Z,9Z)-Hexadecadienoyl-CoA

Name of this pathway: Biosynthesis of unsaturated fatty acids - Plasmodium chabaudi
KEGG pathway pcb01040
Class: Metabolism > Lipid metabolism

## Modules complete in this genome
  Fatty acid elongation in endoplasmic reticulum (M00415)
